Organism: Mus musculus (translated from human by orthology)
Evidence: text mining, prediction, high-throughput screens or automatic expansion of pathway diagrams; not curated as such by hand

Text-mined or predicted regulation:
Transcription factors without a cited paper, each regulates transcription of [this gene product]: Ctcf, Foxa1, Foxp1, Tal1, Tfap2c [PAZAR, DoRothEA confidence D]; Spi1, Yy1 [ENCODE-proximal]

Target: Zfp268
Identifier: B1ASQ7